Organism: Triticum turgidum
Source: MapMan bin assignment (PLAZA 5.0)

Genes assigned to this bin (4):
TRITD5Bv1G251810, TRITD2Bv1G232820, TRITD2Av1G269420, TRITD4Av1G207450

MapMan bin: RNA biosynthesis > RNA polymerase II-dependent transcription > transcription co-activation > MEDIATOR complex > regulatory kinase module > component MED13
Identifier: 15.3.4.4.4.2
Parent bin: RNA biosynthesis > RNA polymerase II-dependent transcription > transcription co-activation > MEDIATOR complex > regulatory kinase module
